(R)-mevalonate degradation in Oceanobacillus sojae

Class: Metabolic intermediate metabolism. Proteins placed by automatic annotation (unreviewed entries).

Sub-pathway: (S)-3-hydroxy-3-methylglutaryl-CoA from (R)-mevalonate
Step 1 of 1: hydroxymethylglutaryl-CoA reductase (EC 1.1.1.88). Genes: OSO01_45730 (A0A511ZQV6)
  (R)-mevalonate + 2 NAD(+) + CoA = (3S)-3-hydroxy-3-methylglutaryl-CoA + 2 NADH + 2 H(+) [RHEA:14833]
